Organism: Helianthus annuus
Source: SunflowerCyc enzyme list, placed on PMN pathways by enzyme name (computationally predicted pathway/genome database)

Reactions in order:
1. ammonium + L-glutamate + ATP => H+ + L-glutamine + ADP + phosphate (EC 6.3.1.2)
   enzyme: glutamine synthetase, encoded by HanXRQChr16g0511561, HanXRQChr16g0532801, HanXRQChr16g0507211, HanXRQChr16g0507201, HanXRQChr16g0521691, HanXRQChr07g0191891, HanXRQChr07g0191821, HanXRQChr05g0144541, HanXRQChr05g0161531, HanXRQChr13g0406231, HanXRQChr13g0402821, HanXRQChr12g0359481, HanXRQChr14g0444781, HanXRQChr14g0444601, HanXRQChr03g0088181, HanXRQChr15g0482901, HanXRQChr11g0353431, HanXRQChr10g0310191

Genes (18): HanXRQChr16g0511561, HanXRQChr16g0532801, HanXRQChr16g0507211, HanXRQChr16g0507201, HanXRQChr16g0521691, HanXRQChr07g0191891, HanXRQChr07g0191821, HanXRQChr05g0144541, HanXRQChr05g0161531, HanXRQChr13g0406231, HanXRQChr13g0402821, HanXRQChr12g0359481, HanXRQChr14g0444781, HanXRQChr14g0444601, HanXRQChr03g0088181, HanXRQChr15g0482901, HanXRQChr11g0353431, HanXRQChr10g0310191

This is the pathway L-glutamine biosynthesis I

Identifier: GLNSYN-PWY
Synonyms: L-glutamine - L-glutamate pathway
Pathway class: Ammonia Assimilation; L-glutamine Biosynthesis
Part of: ammonia assimilation cycle I
Linked pathways: L-glutamate -> L-glutamate Biosynthesis
Evidence in the reference record: experimental

Summary (from the reference record of this pathway):
In addition to be a building block for protein synthesis, glutamine, along with glutamate, asparagine, and aspartate are used to transport nitrogen through out the plant, and they represent 70% total free amino acids in Arabidopsis. Nitrogen is first assimilated from the soil into glutamine and glutamate via glutamine synthetase and glutamate synthase, and later into aspartate and asparagine via aspartate aminotransferase and asparagine synthetase. Plants have two types of glutamine synthetase isoenzymes: one located in the cytosol (GS1) and the other in the chloroplast (GS2). The Arabidopsis GS1 is encoded by a small family of five genes, whereas GS2 is encoded by a single gene. GS1 is the major form of glutamine synthetase detected in the root. In leaves, both GS1 and GS2 are abundant. GS1 is induced by sucrose. GS2 is induced by light (indeed phytochrome) and sucrose. The sucrose-inductions of GS1 and GS2 are at both mRNA and enzyme activity levels. In contrast, amino acids (aspartate, asparagine, glutamate and glutamine) were shown to have an antagonistic effect on the sucrose-induction of GS1 and GS2. Thus, the metabolic regulation of GS1 and GS2 in plant is controlled by the relative ratio of carbon versus nitrogen[PMID 10482686].
